Organism: Haliovirga abyssi IC12, genome GCF_030295325.1 (Fusobacteriota); 9 of 15 orthologous groups of one pathway present.

- AccA, Acetyl-CoA carboxylase alpha subunit (COG0825; EC 6.4.1.2): RDY08_RS05780 (WP_307905446.1, 314 aa)
  hydrogencarbonate + acetyl-CoA + ATP = malonyl-CoA + ADP + phosphate + H(+)
- AccB, Biotin carboxyl carrier protein (COG0511): RDY08_RS01990 (WP_307904754.1, 609 aa), RDY08_RS03255 (WP_307904991.1, 132 aa)
- AccD, Acetyl-CoA carboxylase beta subunit (COG0777; EC 6.4.1.2): RDY08_RS05785 (WP_307903428.1, 290 aa)
  hydrogencarbonate + acetyl-CoA + ATP = malonyl-CoA + ADP + phosphate + H(+)
- FabD, Malonyl CoA-acyl carrier protein transacylase (COG0331; EC 2.3.1.39): RDY08_RS04875 (WP_307905312.1, 303 aa)
  holo-[ACP] + malonyl-CoA = malonyl-[ACP] + CoA
- FabH, 3-oxoacyl-[acyl-carrier-protein] synthase III (COG0332; EC 2.3.1.41;EC 2.3.1.180): RDY08_RS04865 (WP_307905310.1, 331 aa), RDY08_RS11025 (WP_307905469.1, 344 aa)
  a fatty acyl-[ACP] + malonyl-[ACP] + H(+) = a 3-oxoacyl-[ACP] + holo-[ACP] + CO2; malonyl-[ACP] + acetyl-CoA + H(+) = 3-oxobutanoyl-[ACP] + CO2 + CoA
- FabG, 3-oxoacyl-[acyl-carrier-protein] reductase (COG1028; EC 1.1.1.100): RDY08_RS04880 (WP_307905313.1, 247 aa)
  a (3R)-hydroxyacyl-[ACP] + NADP(+) = a 3-oxoacyl-[ACP] + NADPH + H(+)
- FabA, 3-hydroxymyristoyl/3-hydroxydecanoyl-[acyl carrier protein] dehydratase (COG0764; EC 4.2.1.59): RDY08_RS04690 (WP_307905275.1, 140 aa)
  a (3R)-hydroxyacyl-[ACP] = a (2E)-enoyl-[ACP] + H2O
- FabB, 3-oxoacyl-[acyl-carrier-protein] synthase (COG0304; EC 2.3.1.41): RDY08_RS04895 (WP_307905316.1, 413 aa)
  a fatty acyl-[ACP] + malonyl-[ACP] + H(+) = a 3-oxoacyl-[ACP] + holo-[ACP] + CO2
- AcpP, Acyl carrier protein (COG0236): RDY08_RS04885 (WP_307905314.1, 77 aa)
Not found in this genome: AccC (COG0439), FabI (COG0623), PaaJ (COG0183), FadB (COG1250), CaiD (COG1024), CaiA (COG1960)

Pathway or system: Fatty acids biosynthesis.
